Pathway: Sulfur metabolism - Francisella noatunensis subsp. noatunensis
KEGG pathway fnn00920
Organism: Francisella noatunensis subsp. noatunensis (Prokaryotes > Bacteria > other Gammaproteobacteria > Francisella)
Genes are placed on KEGG's reference pathway by orthology. The organism may not use every step.
Class: Metabolism > Energy metabolism

Sulfur is an essential element for life and the metabolism of organic sulfur compounds plays an important role in the global sulfur cycle. Sulfur occurs in various oxidation states ranging from +6 in sulfate to -2 in sulfide (H2S). Sulfate reduction can occur in both an energy consuming assimilatory pathway and an energy producing dissimilatory pathway. The assimilatory pathway, which is found in a wide range of organisms, produces reduced sulfur compounds for the biosynthesis of S-containing amino acids and does not lead to direct excretion of sulfide. In the dissimilatory pathway, which is restricted to obligatory anaerobic bacterial and archaeal lineages, sulfate (or sulfur) is the terminal electron acceptor of the respiratory chain producing large quantities of inorganic sulfide. Both pathways start from the activation of sulfate by reaction with ATP to form adenylyl sulfate (APS). In the assimilatory pathway APS is converted to 3'-phosphoadenylyl sulfate (PAPS) and then reduced to sulfite, and sulfite is further reduced to sulfide by the assimilatory sulfite reductase. In the dissimilatory pathway APS is directly reduced to sulfite, and sulfite is further reduced to sulfide by the dissimilatory sulfite reductase. The capacity for oxidation of sulfur is quite widespread among bacteria and archaea, comprising phototrophs and chemolithoautotrophs. The SOX (sulfur-oxidation) system is a well-known sulfur oxidation pathway and is found in both photosynthetic and non-photosynthetic sulfur-oxidizing bacteria. Green sulfur bacteria and purple sulfur bacteria carry out anoxygenic photosynthesis with reduced sulfur compounds such as sulfide and elemental sulfur, as well as thiosulfate (in some species with the SOX system), as the electron donor for photoautotrophic growth. In some chemolithoautotrophic sulfur oxidizers (such as Thiobacillus denitrificans), it has been suggested that dissimilatory sulfur reduction enzymes operate in the reverse direction, forming a sulfur oxidation pathway from sulfite to APS and then to sulfate.

[Reactions]
  L-Serine => O-Acetyl-L-serine. L-Serine + Acetyl-CoA <=> O-Acetyl-L-serine + CoA (R00586, EC 2.3.1.30). Catalysed by serine O-acetyltransferase: FSC774_07835.
  L-Homoserine => O-Succinyl-L-homoserine. Succinyl-CoA + L-Homoserine <=> CoA + O-Succinyl-L-homoserine (R01777, EC 2.3.1.46). Catalysed by homoserine O-succinyltransferase/O-acetyltransferase: FSC774_00860.

[Compounds on the reference map, across all species]
Acetate; Succinate; 3'-Phosphoadenylyl sulfate; Adenosine 3',5'-bisphosphate; Sulfate; L-Serine; L-Methionine; Acetaldehyde; Sulfur; Sulfite; L-Cysteine; L-Homocysteine; Propanoate; Adenylyl sulfate; Taurine; L-Homoserine; Hydrogen sulfide; Thiosulfate; Methanethiol; Acrylic acid; Dimethyl sulfide; Propenoyl-CoA; O-Acetyl-L-serine; 3-Hydroxypropanoate; O-Succinyl-L-homoserine; 4-Methylthio-2-oxobutanoic acid; Trithionate; Tetrathionate; S-Methyl-L-methionine; 2-(Methylthio)ethanesulfonate; S,S-Dimethyl-beta-propiothetin; 3-(Methylthio)propanoate; Dimethyl sulfone; Dimethyl sulfoxide; Methanesulfonic acid; Alkanesulfonate; S-Sulfanylglutathione; Polysulfide; 3-(Methylthio)propanoyl-CoA; 3-(Methylthio)acryloyl-CoA; (2R)-2-Hydroxy-4-(methylsulfanyl)butanoate; (2R)-4-(Dimethylsulfaniumyl)-2-hydroxybutanoate; Protein-trisulfide; 3-Aminopropyl(dimethyl)sulfanium; 3-Dimethylsulfoniopropionaldehyde

[Related pathways]
  Glycine, serine and threonine metabolism; Cysteine and methionine metabolism; Propanoate metabolism; Methane metabolism; Other carbon fixation pathways
